# Porphyrin metabolism - Flavihumibacter rivuli
KEGG pathway flv00860
Organism: Flavihumibacter rivuli (Prokaryotes > Bacteria > Bacteroidota > Flavihumibacter)
Genes are placed on KEGG's reference pathway by orthology. The organism may not use every step.
Only part of this genome's gene assignments is listed here.
Class: Metabolism > Metabolism of cofactors and vitamins

## Heme biosynthesis, plants and bacteria, glutamate => heme (module M00121, complete in this genome)
Step 1: L-Glutamate => L-Glutamyl-tRNA(Glu). tRNA(Glu) + L-Glutamate + ATP <=> L-Glutamyl-tRNA(Glu) + Diphosphate + AMP (R05578, EC 6.1.1.17). Catalysed by glutamyl-tRNA synthetase: gltX (KJS94_09960).
Step 2: L-Glutamyl-tRNA(Glu) => (S)-4-Amino-5-oxopentanoate. L-Glutamyl-tRNA(Glu) + NADPH + H+ <=> (S)-4-Amino-5-oxopentanoate + tRNA(Glu) + NADP+ (R04109, EC 1.2.1.70). Catalysed by glutamyl-tRNA reductase: hemA (KJS94_04520), hemA (KJS94_10410).
Step 3: (S)-4-Amino-5-oxopentanoate => 5-Aminolevulinate. 5-Aminolevulinate <=> (S)-4-Amino-5-oxopentanoate (R02272, EC 5.4.3.8). Catalysed by glutamate-1-semialdehyde 2,1-aminomutase: hemL (KJS94_10440).
Step 4: 5-Aminolevulinate => Porphobilinogen. 2 5-Aminolevulinate <=> Porphobilinogen + 2 H2O (R00036, EC 4.2.1.24). Catalysed by porphobilinogen synthase: hemB (KJS94_10435).
Step 5: Porphobilinogen => Hydroxymethylbilane. 4 Porphobilinogen + H2O <=> Hydroxymethylbilane + 4 Ammonia (R00084, EC 2.5.1.61). Catalysed by hydroxymethylbilane synthase: hemC (KJS94_10415).
Step 6: Hydroxymethylbilane => Uroporphyrinogen III. Reaction R03165.
Step 7: Uroporphyrinogen III => Coproporphyrinogen III. Uroporphyrinogen III <=> Coproporphyrinogen III + 4 CO2 (R03197, EC 4.1.1.37). Catalysed by uroporphyrinogen decarboxylase: hemE (KJS94_10425).
Step 8: Coproporphyrinogen III => Protoporphyrinogen IX. Coproporphyrinogen III + Oxygen <=> Protoporphyrinogen IX + 2 CO2 + 2 H2O (R03220, EC 1.3.3.3). Catalysed by coproporphyrinogen III oxidase: hemF (KJS94_10430). Alternatively: Coproporphyrinogen III + 2 S-Adenosyl-L-methionine <=> Protoporphyrinogen IX + 2 CO2 + 2 L-Methionine + 2 5'-Deoxyadenosine (R06895, EC 1.3.98.3). Catalysed by oxygen-independent coproporphyrinogen III oxidase: hemN (KJS94_10395).
Step 9: Protoporphyrinogen IX => Protoporphyrin. Reaction R03222 or R09489 or R12605.
Step 10: Protoporphyrin => Heme. Protoporphyrin + Fe2+ <=> Heme + 2 H+ (R00310, EC 4.98.1.1). Catalysed by protoporphyrin/coproporphyrin ferrochelatase: hemH (KJS94_10405).

## Further reactions
* Uroporphyrinogen III => Precorrin 2. 2 S-Adenosyl-L-methionine + Uroporphyrinogen III <=> 2 S-Adenosyl-L-homocysteine + Precorrin 2 (R03194, EC 2.1.1.107). Catalysed by uroporphyrin-III C-methyltransferase: cobA (KJS94_04525).
* Dimethylbenzimidazole => N1-(5-Phospho-alpha-D-ribosyl)-5,6-dimethylbenzimidazole. Nicotinate D-ribonucleotide + Dimethylbenzimidazole <=> Nicotinate + N1-(5-Phospho-alpha-D-ribosyl)-5,6-dimethylbenzimidazole + H+ (R04148, EC 2.4.2.21). Catalysed by nicotinate-nucleotide--dimethylbenzimidazole phosphoribosyltransferase: cobT (KJS94_16730).
* N1-(5-Phospho-alpha-D-ribosyl)-5,6-dimethylbenzimidazole => alpha-Ribazole. N1-(5-Phospho-alpha-D-ribosyl)-5,6-dimethylbenzimidazole + H2O <=> alpha-Ribazole + Orthophosphate (R04594, EC 3.1.3.73). Catalysed by alpha-ribazole phosphatase: cobC (KJS94_16670).
* Coproporphyrin III => Fe-coproporphyrin III. Fe-coproporphyrin III + 2 H+ <=> Coproporphyrin III + Fe2+ (R11329, EC 4.99.1.9). Catalysed by protoporphyrin/coproporphyrin ferrochelatase: hemH.
* Uroporphyrinogen I => Coproporphyrinogen I. Uroporphyrinogen I <=> Coproporphyrinogen I + 4 CO2 (R04972, EC 4.1.1.37). Catalysed by uroporphyrinogen decarboxylase: hemE.
* Heme => Heme O. Heme + H2O + trans,trans-Farnesyl diphosphate <=> Heme O + Diphosphate (R07411, EC 2.5.1.141). Catalysed by heme o synthase: cyoE (KJS94_12840).

## Modules complete in this genome
* Heme biosynthesis, plants and bacteria, glutamate => heme (M00121)
